Organism: Prasinoderma coloniale
Source: MapMan bin assignment (PLAZA 5.0)

Component OEC33/PsbO (1):
PRCOL_00003314

Component OEC23/PsbP (2):
PRCOL_00002970, PRCOL_00005580

MapMan bin: Photosynthesis > photophosphorylation > photosystem II > PS-II complex > oxygen-evolving center (OEC) extrinsic components
Identifier: 1.1.1.2.2
Parent bin: Photosynthesis > photophosphorylation > photosystem II > PS-II complex
Child terms with annotated genes: Photosynthesis > photophosphorylation > photosystem II > PS-II complex > oxygen-evolving center (OEC) extrinsic components > component OEC33/PsbO (1); Photosynthesis > photophosphorylation > photosystem II > PS-II complex > oxygen-evolving center (OEC) extrinsic components > component OEC23/PsbP (2)
